A KEGG organism pathway
Organism: Corynebacterium lizhenjunii (Prokaryotes > Bacteria > Actinomycetota > Corynebacterium)
The steps and any description are KEGG's general ones. This genome's genes are matched to them by orthology.

[Reactions]
3-Hydroxyanthranilate => Cinnavalininate. 2 3-Hydroxyanthranilate + 4 Oxygen <=> Cinnavalininate + 2 Superoxide + 2 Hydrogen peroxide + 2 H+ (R02670, EC 1.11.1.6). Catalysed by catalase: G7Y31_00900.
2-Oxoadipate => Glutaryl-CoA. 2-Oxoadipate + CoA + NAD+ <=> Glutaryl-CoA + CO2 + NADH + H+ (R01933, EC 1.2.1.-). Catalysed by dihydrolipoyl dehydrogenase: lpdA (G7Y31_01245).
Glutaryl-CoA => Crotonoyl-CoA. Glutaryl-CoA + Electron-transferring flavoprotein <=> Crotonoyl-CoA + Reduced electron-transferring flavoprotein + CO2 (R02488, EC 1.3.8.6). Catalysed by glutaryl-CoA dehydrogenase: G7Y31_02865, G7Y31_03855, G7Y31_08370.
Crotonoyl-CoA => (S)-3-Hydroxybutanoyl-CoA. (S)-3-Hydroxybutanoyl-CoA <=> Crotonoyl-CoA + H2O (R03026, EC 4.2.1.17). Catalysed by enoyl-CoA hydratase: G7Y31_03820.
Acetoacetyl-CoA => Acetyl-CoA. 2 Acetyl-CoA <=> CoA + Acetoacetyl-CoA (R00238, EC 2.3.1.9). Catalysed by acetyl-CoA C-acetyltransferase: G7Y31_02880, G7Y31_03810, G7Y31_10265.

The pathway described above: Tryptophan metabolism - Corynebacterium lizhenjunii
KEGG pathway cliz00380
Class: Metabolism > Amino acid metabolism
